A KEGG organism pathway
Organism: Mahella australiensis (Prokaryotes > Bacteria > Clostridia > Mahella)
Derived from the reference map by orthology, which does not show that the pathway is active here.

## Reactions
D-Ribose 5-phosphate + D-Glyceraldehyde 3-phosphate + L-Glutamine => Pyridoxal phosphate. D-Ribose 5-phosphate + D-Glyceraldehyde 3-phosphate + L-Glutamine <=> Pyridoxal phosphate + L-Glutamate + 3 H2O + Orthophosphate (R10089, EC 4.3.3.6). Catalysed by pyridoxal 5'-phosphate synthase pdxS subunit: Mahau_2251; pyridoxal 5'-phosphate synthase pdxT subunit: Mahau_2252.
O-Phospho-4-hydroxy-L-threonine => 4-Hydroxy-L-threonine. O-Phospho-4-hydroxy-L-threonine + H2O <=> 4-Hydroxy-L-threonine + Orthophosphate (R05086, EC 4.2.3.1). Catalysed by threonine synthase: Mahau_0704.

This pathway is Vitamin B6 metabolism - Mahella australiensis.
KEGG pathway mas00750
Class: Metabolism > Metabolism of cofactors and vitamins

## Modules complete in this genome
Pyridoxal phosphate biosynthesis, R5P + glyceraldehyde-3P + glutamine => pyridoxal-P (M00916)
